Organism: Streptomyces zinciresistens K42. Proteins placed by automatic annotation (unreviewed entries).

Sub-pathway: (R)-pantoate from 3-methyl-2-oxobutanoate
Step 1 of 2: 3-methyl-2-oxobutanoate hydroxymethyltransferase (EC 2.1.2.11). Genes: panB (SZN_31889, G2GLI2)
  (6R)-5,10-methylene-5,6,7,8-tetrahydrofolate + 3-methyl-2-oxobutanoate + H2O = 2-dehydropantoate + (6S)-5,6,7,8-tetrahydrofolate [RHEA:11824]

Sub-pathway: beta-alanine from L-aspartate
Step 1 of 1: aspartate 1-decarboxylase (EC 4.1.1.11). Genes: panD (SZN_25275, G2GHR6)
  L-aspartate + H(+) = beta-alanine + CO2 [RHEA:19497]

Sub-pathway: (R)-pantothenate from (R)-pantoate and beta-alanine
Step 1 of 1: pantoate--beta-alanine ligase (AMP-forming) (EC 6.3.2.1). Genes: panC (SZN_22691, G2GGA4)
  (R)-pantoate + beta-alanine + ATP = (R)-pantothenate + AMP + diphosphate + H(+) [RHEA:10912]

Pathway: (R)-pantothenate biosynthesis (cofactor biosynthesis) in Streptomyces zinciresistens K42.
